Pathway: Nicotinate and nicotinamide metabolism - Pectobacterium colocasium
KEGG pathway pcoa00760
Organism: Pectobacterium colocasium (Prokaryotes > Bacteria > Enterobacteria > Pectobacterium)
The steps and any description are KEGG's general ones. This genome's genes are matched to them by orthology.
Only part of this genome's gene assignments is listed here.
Class: Metabolism > Metabolism of cofactors and vitamins

Reactions:
- L-Aspartate => Iminoaspartate. L-Aspartate + Oxygen <=> Iminoaspartate + Hydrogen peroxide (R00481, EC 1.4.3.16). Catalysed by L-aspartate oxidase: nadB (PJ912_05645).
- Nicotinate D-ribonucleotide <=> Nicotinate. Nicotinate D-ribonucleotide + Diphosphate + ADP + Orthophosphate <=> Nicotinate + 5-Phospho-alpha-D-ribose 1-diphosphate + ATP + H2O + H+ (R01724, EC 6.3.4.21). Catalysed by nicotinate phosphoribosyltransferase: pncB (PJ912_24260).
- Deamino-NAD+ => Nicotinate D-ribonucleotide. Deamino-NAD+ + H2O <=> AMP + Nicotinate D-ribonucleotide (R03004, EC 3.6.1.9). Catalysed by nucleoside triphosphate diphosphatase: mazG (PJ912_07300).
- Nicotinamide => Nicotinate. Nicotinamide + H2O <=> Nicotinate + Ammonia (R01268, EC 3.5.1.19). Catalysed by nicotinamidase/pyrazinamidase: pncA (PJ912_25210).
- NAD+ => Nicotinamide D-ribonucleotide. NAD+ + H2O <=> AMP + Nicotinamide D-ribonucleotide (R00103, EC 3.6.1.9). Catalysed by nucleoside triphosphate diphosphatase: mazG.
- NAD+ => NADP+. ATP + NAD+ <=> ADP + NADP+ (R00104, EC 2.7.1.23). Catalysed by NAD+ kinase: nadK (PJ912_18100).
- NAD+ <=> NADP+. NADPH + NAD+ <=> NADP+ + NADH (R00112, EC 1.6.1.1). Catalysed by NAD(P) transhydrogenase: sthA (PJ912_11435).
- NAD+ => Nicotinamide. NAD+ + Histone N6-acetyl-L-lysine + H2O <=> Nicotinamide + Histone-L-lysine + O-Acetyl-ADP-ribose + H+ (R10633, EC 2.3.1.286). Catalysed by NAD-dependent protein deacetylase/lipoamidase: cobB (PJ912_02445).
- NAD+ => Nicotinamide. NAD+ + Protein N6-acetyl-L-lysine + H2O <=> Nicotinamide + Protein lysine + O-Acetyl-ADP-ribose + H+ (R10634, EC 2.3.1.286). Catalysed by NAD-dependent protein deacetylase/lipoamidase: cobB.
- NAD+ <=> NADP+. NADPH + NAD+ + H+ <=> NADP+ + NADH + H+ (R13176, EC 7.1.1.1). Catalysed by proton-translocating NAD(P)+ transhydrogenase subunit alpha: pntA (PJ912_00010).
- Nicotinamide D-ribonucleotide => Nicotinate D-ribonucleotide. Nicotinamide D-ribonucleotide + H2O <=> Nicotinate D-ribonucleotide + Ammonia (R02322, EC 3.5.1.42). Catalysed by nicotinamide-nucleotide amidase: pncC (PJ912_06180).
